# Valine, leucine and isoleucine degradation - Annamia dubia NIES-4383
KEGG pathway adq00280
Organism: Annamia dubia NIES-4383
The steps and any description are KEGG's general ones. This genome's genes are matched to them by orthology.
Only part of this genome's gene assignments is listed here.
Class: Metabolism > Amino acid metabolism

Reactions:
  (S)-3-Hydroxyisobutyrate <=> (S)-Methylmalonate semialdehyde. (S)-3-Hydroxyisobutyrate + NAD+ <=> (S)-Methylmalonate semialdehyde + NADH + H+ (R05066, EC 1.1.1.31). Catalysed by 3-hydroxyisobutyrate dehydrogenase: hibD (Anndu_11130).
